Organism: Rosa chinensis

Inferred computationally, by protein orthology, from the curated rice pathway; names of forms and residue numbers follow that pathway's proteins.

Steps (the source gives no order; links and order are inferred where one step's product is used by another):

Step 1: NPR1/NH1 activated by SA and Cu2+
Cu2+ + ST + LOC112189316 -> activated NPR1/NH1
Takes place in: cytosol
Where:
  ST = salicylate
  activated NPR1/NH1 = complex of Cu2+, ST, LOC112189316
Next: step 2

Step 2: Nuclear uptake of activated NPR1/NH1
activated NPR1/NH1 [cytosol] -> activated NPR1/NH1 [nucleoplasm]
Next: step 3

Step 3: TGA2/4 like binds activated NPR1/NH1
activated NPR1/NH1 + TGA2/4 like -> TGA/activated NPR1
Takes place in: nucleoplasm
Where:
  TGA2/4 like = any of Homologues of OS03G0318600, LOC112167076
  Homologues of OS03G0318600 = any of LOC112187440, LOC112190577
  TGA/activated NPR1 = complex of activated NPR1/NH1, TGA2/4 like
Next: step 4

Step 4: SSN2 binds TGA/activated NPR1
LOC112170048 + TGA/activated NPR1 -> TGA/NPR1/SSN2 complex
Takes place in: nucleoplasm
Where:
  TGA/NPR1/SSN2 complex = complex of TGA/activated NPR1, LOC112170048

Step 5: Formation of EDS1/PAD4 complex
LOC112186920 + Homologues of PAD4/EDS1 (Os09g0392100) -> EDS1/PAD4 complex
Takes place in: cytosol
Activated by: ST
Where:
  Homologues of PAD4/EDS1 (Os09g0392100) = any of LOC112189121, LOC112179680
  EDS1/PAD4 complex = complex of LOC112186920, Homologues of PAD4/EDS1 (Os09g0392100)
Next: step 6

Step 6: Nuclear uptake of EDs1/PAD4 complex
EDS1/PAD4 complex [cytosol] -> EDS1/PAD4 complex [nucleoplasm]
Next: step 7

Step 7: Transcription of ICS1(Os09g0361500)
Outputs: LOC112178629
Takes place in: nucleoplasm
Activated by: activated CaM/CBP60g/SARD1 complex | EDS1/PAD4 complex | CPK5/Ca2+/WRKY complex
Inhibited by: activated CaM/CBP60a complex
Where:
  activated CaM/CBP60g/SARD1 complex = complex of Homologues of Os02g0177800, LOC112178844, CaM/Ca2+
  Homologues of Os02g0177800 = any of LOC112196920, LOC112164923
  CaM/Ca2+ = complex of Ca2+, Ghost homologue of CaM
  activated CaM/CBP60a complex = complex of LOC112178842, CaM/Ca2+
  CPK5/Ca2+/WRKY complex = complex of CPK5/Ca2+ complex, Homologues of Os06g0649000
  CPK5/Ca2+ complex = complex of LOC112169383, Ca2+
  Homologues of Os06g0649000 = any of LOC112187836, LOC112174734

Step 8: Transcription of WRKY 13
Outputs: LOC112189102
Takes place in: nucleoplasm
Next: step 9

Step 9: Transcription of WRKY42
Outputs: LOC112172825
Takes place in: nucleoplasm
Inhibited by: LOC112189102

Step 10: Cu2+ Salicylic acid activate NPR3/NPR4
Homologues of OsNH3/OsNH2/NPR3/NPR4 Like (OS01G0767900) + Cu2+ + ST -> activated NPR3/NPR4
Takes place in: cytosol
Where:
  Homologues of OsNH3/OsNH2/NPR3/NPR4 Like (OS01G0767900) = any of LOC112202107, LOC112186278, LOC112186569
  activated NPR3/NPR4 = complex of Cu2+, ST, Homologues of OsNH3/OsNH2/NPR3/NPR4 Like (OS01G0767900)
Next: step 11

Step 11: Proteasomal degradation of OsNH1/NPR1 like
Inputs: LOC112189316
Takes place in: cytosol
Activated by: activated NPR3/NPR4

Step 12: Transcription of HSF1
Outputs: LOC112193519
Takes place in: nucleoplasm

Step 13: Transcription of WRKY62
Outputs: LOC112174736
Takes place in: nucleoplasm
Activated by: Phosphorylated WRKY 45

Step 14: Transcription of WRKY 76
Outputs: LOC112174736
Takes place in: nucleoplasm

Step 15: SA binds and activates OsMPK6
ST + LOC112176483 -> activated MPK6
Takes place in: cytosol
Where:
  activated MPK6 = complex of ST, LOC112176483

Step 16: Homologous recombination DNA repair (BRCA2A like)
LOC112191507 + DNA breakage -> Homologous recombination/ DNA repair
Takes place in: nucleoplasm

Step 17: Homologous recombiantion DNA repair (RAD51)
LOC112186209 + DNA breakage -> Homologous recombination/ DNA repair
Takes place in: nucleoplasm
Activated by: salicylate

Participating genes (26): LOC112164923, LOC112167076, LOC112169383, LOC112170048, LOC112172825, LOC112174734, LOC112174736, LOC112176483, LOC112178629, LOC112178842, LOC112178844, LOC112179680, LOC112186209, LOC112186278, LOC112186569, LOC112186920, LOC112187440, LOC112187836, LOC112189102, LOC112189121, LOC112189316, LOC112190577, LOC112191507, LOC112193519, LOC112196920, LOC112202107

These steps make up the pathway: Salicylic acid signaling
Plant Reactome R-RCH-6788019

Parent pathway: Hormone signaling, transport, and metabolism